AMP biosynthesis via salvage pathway in Oceanites oceanicus

Class: Purine metabolism. Proteins placed by automatic annotation (unreviewed entries).

Sub-pathway: AMP from adenosine
Step 1 of 1: adenosine kinase (EC 2.7.1.20). Genes: Adk (OCEOCE_R12169, A0A7K8TN42)
  adenosine + ATP = AMP + ADP + H(+) [RHEA:20824]
